# Multi-process regulation > circadian clock system

Organism: Physcomitrium patens
Source: MapMan bin assignment (PLAZA 5.0)

Multi-process regulation > circadian clock system > transcriptional CCA1 coregulator (CSU4) (3):
LOC112295523, Pp3c22_11190, Pp3c22_11201

Multi-process regulation > circadian clock system > time-of-day-dependent expressed repressor (PRR) (4):
- LOC112293145 (two-component response regulator-like APRR7)
- LOC112293851 (two-component response regulator-like PRR37)
- LOC112277617 (two-component response regulator-like PRR37)
- LOC112277173 (two-component response regulator-like PRR37)

Multi-process regulation > circadian clock system > morning element regulation (4):
- LOC112274962 (WD repeat-containing protein LWD1)
- LOC112272808 (WD repeat-containing protein LWD1)
- LOC112274048 (WD repeat-containing protein LWD1)
- LOC112272807 (WD repeat-containing protein LWD1)

Multi-process regulation > circadian clock system > evening element regulation (14):
- LOC112280281 (protein REVEILLE 8)
- LOC112285790 (uncharacterized LOC112285790)
- LOC112284611 (uncharacterized LOC112284611)
- LOC112280178 (uncharacterized LOC112280178)
- LOC112274242 (uncharacterized LOC112274242)
- LOC112289165 (protein REVEILLE 3)
- LOC112292811 (uncharacterized LOC112292811)
- LOC112283449 (protein ELF4-LIKE 3)
- LOC112290560 (uncharacterized LOC112290560)
- LOC112281674 (protein REVEILLE 3)
- LOC112287146 (uncharacterized LOC112287146)
- LOC112287147 (uncharacterized LOC112287147)
- LOC112284612 (uncharacterized LOC112284612)
- LOC112288377 (uncharacterized LOC112288377)

Multi-process regulation > circadian clock system > circadian clock regulator (TIC) (3):
Pp3c20_21470, LOC112287259, Pp3c20_21570

Multi-process regulation > circadian clock system > circadian clock regulator (FIO1) (1):
LOC112285489

Multi-process regulation > circadian clock system > light-dependent circadian clock regulator (XCT) (2):
- LOC112278748 (protein XAP5 CIRCADIAN TIMEKEEPER)
- LOC112294169 (protein XAP5 CIRCADIAN TIMEKEEPER)

Identifier: 27.1
Parent bin: Multi-process regulation
Child terms with annotated genes: Multi-process regulation > circadian clock system > transcriptional CCA1 coregulator (CSU4) (3); Multi-process regulation > circadian clock system > time-of-day-dependent expressed repressor (PRR) (4); Multi-process regulation > circadian clock system > morning element regulation (4); Multi-process regulation > circadian clock system > evening element regulation (14); Multi-process regulation > circadian clock system > circadian clock regulator (TIC) (3); Multi-process regulation > circadian clock system > circadian clock regulator (FIO1) (1); Multi-process regulation > circadian clock system > light-dependent circadian clock regulator (XCT) (2)
